XMP biosynthesis via salvage pathway in Bifidobacterium apousia

Class: Purine metabolism. Proteins placed by automatic annotation (unreviewed entries).

Sub-pathway: XMP from xanthine
Step 1 of 1: xanthine phosphoribosyltransferase (EC 2.4.2.22). Genes: xpt (FPK30_05505, A0A556R2M4)
  XMP + diphosphate = xanthine + 5-phospho-alpha-D-ribose 1-diphosphate [RHEA:10800]
